One subsystem of 86332.3 (emmamglass/ProbioticsAndWomensHealth), a genome-scale metabolic model of Mogibacterium pumilum: 11 reactions and 20 genes.
The model file names no subsystems; reactions are grouped by the subsystem or pathway that their identifiers have in BiGG, VMH, KEGG or MetaCyc, so a group may be only a fragment of its pathway.
The model names genes by KEGG entries, such as mdv:C5Q96_00905. These are probably homologs, not this organism's own genes.

- 1,6-di-O-phosphonato-beta-D-fructofuranose <-> Glycerone-phosphate + Glyceraldehyde3-phosphate in the cytosol. 1,6-Diphosphofructose aldolase (EC 4.1.2.13), encoded by mdv:C5Q96_00905 or mdv:C5Q96_01220.
- Glyceraldehyde3-phosphate <-> Glycerone-phosphate in the cytosol. Triosephosphate Isomerase (EC 5.3.1.1), encoded by mdv:C5Q96_03110.
- NAD + Phosphate + Glyceraldehyde3-phosphate <-> 1,3-Bisphospho-D-glycerate + NADH + H+ in the cytosol. 3-phosphoglyceraldehyde dehydrogenase (EC 1.2.1.12, 1.2.1.59), encoded by mdv:C5Q96_03120 or mdv:C5Q96_04085.
- 3-Phosphoglycerate + ATP <-> ADP + 1,3-Bisphospho-D-glycerate in the cytosol. 3-PGK (EC 2.7.2.3), encoded by mdv:C5Q96_03115 or dsd:GD606_04755.
- Dihydrolipoamide-E + NAD <-> Enzyme N6-(lipoyl)lysine + NADH + H+ in the cytosol. Enzyme N6-(Dihydrolipoyl)Lysine:Nad+ Oxidoreductase; Dihydrolipoyl Dehydrogenase (EC 1.8.1.4), encoded by mdv:C5Q96_07255.
- CoA + Pyruvate + 2 Oxidizedferredoxin <-> CO2 + Acetyl-CoA + H+ + 2 Reducedferredoxin in the cytosol. pyruvate synthase (EC 1.2.7.-, 1.2.7.1), encoded by mdv:C5Q96_01000 or mel:Metbo_2408 or mdv:C5Q96_00995 or mdv:C5Q96_02500 or sazo:D1868_06305.
- Acetate + ATP + CoA <-> ADP + Phosphate + Acetyl-CoA in the cytosol. Acetate--Coa Ligase (Adp-Forming) (EC 6.2.1.13), encoded by rto:RTO_07190 or mdv:C5Q96_04080.
- H2O + 1,6-di-O-phosphonato-beta-D-fructofuranose <-> Phosphate + 6-O-phosphonato-beta-D-fructofuranose in the cytosol. D-fructose 1,6-diphosphatase (EC 3.1.3.11), encoded by mdv:C5Q96_04785.
- 3-Phosphoglycerate <-> 2-Phospho-D-glycerate in the cytosol. 2-Phospho-D-glycerate 2,3-phosphomutase (EC 5.4.2.1, 5.4.2.11, 5.4.2.12), encoded by mdv:C5Q96_08485.
- 2-Phospho-D-glycerate <-> H2O + Phosphoenolpyruvate in the cytosol. 14-3-2-protein (EC 4.2.1.11), encoded by mdv:C5Q96_03105.
- Glucose-1-phosphate <-> D-glucose-6-phosphate in the cytosol. Phosphoglucomutase (EC 5.4.2.2, 5.4.2.5), encoded by mdv:C5Q96_08565 or scou:SCORR_v1c07590.

Genes: mdv:C5Q96_00905, mdv:C5Q96_01220, mdv:C5Q96_03120, mdv:C5Q96_04085, mdv:C5Q96_03115, dsd:GD606_04755, mdv:C5Q96_07255, mdv:C5Q96_01000, mel:Metbo_2408, mdv:C5Q96_00995, mdv:C5Q96_02500, sazo:D1868_06305, mdv:C5Q96_04785, mdv:C5Q96_03110, rto:RTO_07190, mdv:C5Q96_04080, mdv:C5Q96_03105, mdv:C5Q96_08485, mdv:C5Q96_08565, scou:SCORR_v1c07590

Subsystem: Glycolysis / Gluconeogenesis